AMP biosynthesis via de novo pathway in Pseudobacteriovorax antillogorgiicola

Class: Purine metabolism. Proteins placed by automatic annotation (unreviewed entries).

Sub-pathway: AMP from IMP
Step 1 of 2: adenylosuccinate synthase (EC 6.3.4.4). Genes: purA (SAMN06296036_107176, A0A1Y6BQ28)
  IMP + L-aspartate + GTP = N(6)-(1,2-dicarboxyethyl)-AMP + GDP + phosphate + 2 H(+) [RHEA:15753]
Step 2 of 2: adenylosuccinate lyase (EC 4.3.2.2). Genes: SAMN06296036_107177 (A0A1Y6BQQ9)
  (2S)-2-[5-amino-1-(5-phospho-beta-D-ribosyl)imidazole-4-carboxamido]succinate = 5-amino-1-(5-phospho-beta-D-ribosyl)imidazole-4-carboxamide + fumarate [RHEA:23920]
  N(6)-(1,2-dicarboxyethyl)-AMP = fumarate + AMP [RHEA:16853]
